# Cc01_g21250 targets

Organism: Coffea canephora
Source: PlantRegMap
Method: promoter scan with the factor's binding motif, no further support

Genes with the motif in their promoter (195):
Cc03_g12230, Cc07_g08090, Cc04_g05230, Cc01_g20890, Cc06_g16170, Cc02_g17150, Cc07_g06190, Cc02_g15780, Cc04_g17030, Cc05_g15880, Cc04_g07930, Cc04_g13340, Cc08_g15210, Cc11_g14560, Cc08_g08240, Cc01_g01450, Cc02_g25260, Cc11_g00130, Cc01_g01630, Cc04_g16400, Cc00_g21990, Cc07_g02340, Cc11_g08570, Cc07_g14710, Cc04_g04700,
Cc02_g30850, Cc02_g23100, Cc10_g04030, Cc00_g18910, Cc08_g00420, Cc10_g04900, Cc06_g13380, Cc09_g06450, Cc07_g03670, Cc02_g32830, Cc10_g04430, Cc07_g15930, Cc10_g01810, Cc01_g15480, Cc10_g14050, Cc06_g17890, Cc04_g12140, Cc02_g11020, Cc03_g09670, Cc04_g04960, Cc04_g05760, Cc01_g12330, Cc02_g06580, Cc02_g26960, Cc10_g04880,
Cc11_g03100, Cc07_g07220, Cc11_g08890, Cc08_g12320, Cc05_g13430, Cc03_g16290, Cc00_g10800, Cc02_g20420, Cc00_g25610, Cc02_g30190, Cc02_g11080, Cc05_g14050, Cc00_g30450, Cc02_g24380, Cc08_g06700, Cc01_g15250, Cc00_g00790, Cc00_g00170, Cc11_g05410, Cc03_g05060, Cc11_g03480, Cc07_g08870, Cc08_g03360, Cc04_g06530, Cc06_g16830,
Cc08_g05770, Cc02_g15080, Cc05_g11100, Cc08_g00200, Cc06_g17470, Cc00_g35400, Cc11_g02520, Cc02_g22400, Cc03_g00750, Cc01_g21500, Cc04_g06220, Cc06_g00220, Cc09_g04920, Cc08_g07830, Cc00_g01370, Cc04_g10300, Cc08_g00560, Cc06_g21220, Cc00_g05330, Cc06_g07980, Cc07_g16210, Cc08_g11140, Cc00_g20940, Cc03_g11340, Cc04_g02040,
Cc08_g01730, Cc02_g32050, Cc09_g07050, Cc05_g14560, Cc02_g06270, Cc04_g16040, Cc08_g14390, Cc10_g11940, Cc10_g07910, Cc02_g26790, Cc05_g15530, Cc11_g15550, Cc08_g00250, Cc06_g09830, Cc10_g15780, Cc02_g12660, Cc02_g26510, Cc03_g12440, Cc04_g02880, Cc02_g05500, Cc01_g17130, Cc06_g02830, Cc00_g31480, Cc02_g35880, Cc00_g25090,
Cc08_g03550, Cc11_g14360, Cc02_g00280, Cc01_g09870, Cc01_g19460, Cc08_g01470, Cc07_g14860, Cc10_g07050, Cc10_g04410, Cc04_g05770, Cc07_g18940, Cc03_g00740, Cc02_g03410, Cc04_g14250, Cc09_g04830, Cc08_g00490, Cc03_g07690, Cc11_g01550, Cc09_g07090, Cc02_g29270, Cc10_g12430, Cc02_g36030, Cc08_g08680, Cc05_g15710, Cc01_g18500,
Cc09_g06940, Cc01_g09890, Cc01_g07230, Cc09_g08150, Cc00_g23050, Cc02_g39440, Cc05_g01500, Cc02_g14910, Cc07_g13700, Cc10_g13340, Cc07_g02240, Cc02_g04290, Cc00_g11420, Cc05_g10830, Cc02_g15350, Cc08_g01600, Cc11_g05200, Cc02_g12530, Cc00_g01830, Cc00_g02990, Cc11_g00420, Cc06_g01880, Cc01_g09780, Cc04_g08480, Cc11_g03570,
Cc01_g18490, Cc10_g11180, Cc08_g11840, Cc00_g09550, Cc06_g06590, Cc10_g01770, Cc10_g07690, Cc04_g04590, Cc04_g16580, Cc08_g00640, Cc06_g15250, Cc06_g23160, Cc00_g23530, Cc11_g01420, Cc10_g15150, Cc07_g17360, Cc09_g05510, Cc00_g04430, Cc08_g03340, Cc11_g15380
